TCA cycle in Salmonella enterica sub enterica serovar Typhimurium LT2

Genome GCF_000006945.2 (Gammaproteobacteria); 15 of 16 orthologous groups present.

- GltA, Citrate synthase (COG0372; EC 2.3.3.16): STM0369 (NP_459364.1, 389 aa), STM0730 (NP_459715.1, 427 aa)
- AcnA, Aconitase A (COG1048; EC 4.2.1.3): STM1712 (NP_460671.1, 891 aa)
- AcnB, Aconitase B (COG1049; EC 4.2.1.3): STM0158 (NP_459163.1, 865 aa)
- Icd, Isocitrate dehydrogenase (COG0538; EC 1.1.1.42): STM1238 (NP_460208.1, 416 aa)
- LeuB, Isocitrate dehydrogenase (COG0473; EC 1.1.1.42): STM0112 (NP_459117.1, 363 aa)
- SucA, 2-oxoglutarate dehydrogenase complex, dehydrogenase (E1) component (COG0567; EC 1.2.4.2): STM0736 (NP_459721.1, 933 aa)
- SucD, Succinyl-CoA synthetase, alpha subunit (COG0074; EC 6.2.1.5): STM0529 (NP_459524.1, 554 aa), STM0739 (NP_459724.1, 289 aa)
- SucC, Succinyl-CoA synthetase, beta subunit (COG0045; EC 6.2.1.5): STM0738 (NP_459723.1, 388 aa)
- SdhA, Succinate dehydrogenase, flavoprotein subunit (COG1053; EC 1.3.5.1): STM0691 (NP_459676.1, 467 aa), STM0734 (NP_459719.1, 588 aa), STM4343 (NP_463207.1, 596 aa)
- SdhB/FrdB, Succinate dehydrogenase, Fe-S protein subunit (COG0479; EC 1.3.5.1): STM0735 (NP_459720.1, 239 aa), STM4342 (NP_463206.1, 244 aa)
- TtdA, Fumarate hydratase class I, N-terminal domain (COG1951; EC 4.2.1.2): STM0762 (NP_459742.1, 281 aa), STM1468 (NP_460429.2, 548 aa), STM3355 (NP_462265.1, 299 aa), STM4300 (NP_463165.1, 548 aa)
- FumA, Fumarate hydratase class I, C-terminal domain (COG1838; EC 4.2.1.2): STM0761 (NP_459741.1, 181 aa), STM1468 (NP_460429.2, 548 aa), STM3354 (NP_462264.1, 205 aa), STM4300 (NP_463165.1, 548 aa)
- FumC, Fumarase hydratase, class II (COG0114; EC 4.2.1.2): STM1469 (NP_460430.1, 467 aa)
- Mdh, Malate dehydrogenase (COG0039; EC 1.1.1.37): STM3359 (NP_462269.1, 312 aa)
- AllD, Malate dehydrogenase (COG2055; EC 1.1.1.37): STM0528 (NP_459523.1, 349 aa), STM3081 (NP_461997.1, 335 aa), STM3668 (NP_462568.1, 332 aa)
Not found in this genome: IcdM (COG2838)
